FMN biosynthesis in Jatrophihabitans endophyticus

Class: Cofactor biosynthesis. Proteins placed by automatic annotation (unreviewed entries).

Sub-pathway: FMN from riboflavin (ATP route)
Step 1 of 1: riboflavin kinase (EC 2.7.1.26); FAD synthase (EC 2.7.7.2). Genes: SAMN05443575_2721 (A0A1M5MGM4)
  riboflavin + ATP = FMN + ADP + H(+) [RHEA:14357]
  FMN + ATP + H(+) = FAD + diphosphate [RHEA:17237]
